Endometrial cancer - Microtus oregoni (creeping vole)
KEGG pathway morg05213
Organism: Microtus oregoni (creeping vole) (Eukaryotes > Animals > Mammals > Rodents)
Genes are placed on KEGG's reference pathway by orthology. The organism may not use every step.
Class: Human Diseases > Cancer: specific types

## Interactions and regulation (reference wiring, genes placed by orthology)
Pten has lost its interaction with Phosphatidylinositol-3,4,5-trisphosphate.
Egf activates Egfr.
Egfr activates Pik3ca group (Pik3ca, Pik3cb, Pik3r1, Pik3r2, 121441780 [PIK3CA_B_D], 121448116 [PIK3CA_B_D], 121448002 [PIK3R1_2_3]) and Grb2/121463365 [GRB2].
Grb2/121463365 [GRB2] activates Sos1/Sos2.
Sos1/Sos2 activates Hras/Kras/Nras.
Hras/Kras/Nras activates Raf1/121435346 [BRAF]/121463309 [BRAF].
Raf1/121435346 [BRAF]/121463309 [BRAF] activates Map2k1/Map2k2 by phosphorylation.
Map2k1/Map2k2 activates Mapk3/Mapk1 by phosphorylation.
Mapk3/Mapk1 activates 121449131 [ELK1]/121452930 [ELK1] by phosphorylation.
Pik3ca group is linked to Pdpk1 and Ilk via Phosphatidylinositol-3,4,5-trisphosphate.
Ilk activates Akt1/Akt3/Akt2 by phosphorylation.
Akt1/Akt3/Akt2 inhibits Casp9, Bad and Foxo3 by phosphorylation.
Pdpk1 activates Akt1/Akt3/Akt2 by phosphorylation.
Kras activates Raf1/121435346 [BRAF]/121463309 [BRAF].
The complex of Axin1/Axin2 + Gsk3b + Apc2/121443013 [APC]/121453526 [APC] has lost its interaction with Ctnnb1.
Ctnnb1 activates Tcf7 group (Tcf7, Tcf7l1, Tcf7l2, Lef1).
Tcf7 group induces expression of Myc and Ccnd1/121457865 [CCND1].
Tp53 has lost its interaction with Cdkn1a, Gadd45a group (Gadd45a, Gadd45b, 121444490 [GADD45], 121453354 [GADD45]), Bax, Bak1, Ddb2/121437682 [DDB2] and Polk.

## Genes
121441780: phosphatidylinositol 4,5-bisphosphate 3-kinase catalytic subunit delta isoform-like [K00922; EC 2.7.1.153]
121448116: phosphatidylinositol 4,5-bisphosphate 3-kinase catalytic subunit delta isoform isoform X1 [K00922; EC 2.7.1.153]
Pik3ca (121453059): phosphatidylinositol 4,5-bisphosphate 3-kinase catalytic subunit alpha isoform [K00922; EC 2.7.1.153]
Pik3cb (121464321): phosphatidylinositol 4,5-bisphosphate 3-kinase catalytic subunit beta isoform isoform X1 [K00922; EC 2.7.1.153]
Pten (121454138): phosphatidylinositol 3,4,5-trisphosphate 3-phosphatase and dual-specificity protein phosphatase PTEN [K01110; EC 3.1.3.16, 3.1.3.48, 3.1.3.67]
121443013: adenomatous polyposis coli protein-like isoform X1 [K02085]
121453526: adenomatous polyposis coli protein isoform X1 [K02085]
Apc2 (121459412): adenomatous polyposis coli protein 2 isoform X1 [K02085]
Ctnnb1 (121464283): catenin beta-1 [K02105]
Axin1 (121463835): axin-1 isoform X1 [K02157]
Bad (121454562): bcl2-associated agonist of cell death isoform X1 [K02158]
Bax (121449799): apoptosis regulator BAX isoform X1 [K02159]
Tcf7 (121456269): transcription factor 7 isoform X1 [K02620]
121448002: phosphatidylinositol 3-kinase regulatory subunit gamma isoform X1 [K02649]
Pik3r1 (121455952): phosphatidylinositol 3-kinase regulatory subunit alpha isoform X1 [K02649]
Pik3r2 (121462841): phosphatidylinositol 3-kinase regulatory subunit beta [K02649]
Hras (121458090): GTPase HRas [K02833]
Gsk3b (121461919): glycogen synthase kinase-3 beta isoform X1 [K03083; EC 2.7.11.26]
Sos1 (121432861): son of sevenless homolog 1 isoform X1 [K03099]
Sos2 (121452307): son of sevenless homolog 2 isoform X1 [K03099]
Polk (121455752): DNA polymerase kappa [K03511; EC 2.7.7.7]
Egf (121466544): pro-epidermal growth factor [K04357]
Egfr (121459895): epidermal growth factor receptor isoform X1 [K04361; EC 2.7.10.1]
Grb2 (121436142): growth factor receptor-bound protein 2 [K04364]
121463365: growth factor receptor-bound protein 2-like [K04364]
121435346: serine/threonine-protein kinase B-raf isoform X1 [K04365; EC 2.7.11.1]
121463309: serine/threonine-protein kinase B-raf isoform X1 [K04365; EC 2.7.11.1]
Raf1 (121443425): RAF proto-oncogene serine/threonine-protein kinase isoform X1 [K04366; EC 2.7.11.1]
Map2k1 (121466018): dual specificity mitogen-activated protein kinase kinase 1 [K04368; EC 2.7.12.2]
Map2k2 (121459389): dual specificity mitogen-activated protein kinase kinase 2 [K04369; EC 2.7.12.2]
Mapk3 (121458143): mitogen-activated protein kinase 3 [K04371; EC 2.7.11.24]
Mapk1 (121464725): mitogen-activated protein kinase 1 [K04371; EC 2.7.11.24]
121449131: ETS domain-containing protein Elk-1 [K04375]
121452930: ETS domain-containing protein Elk-1-like [K04375]
Myc (121461531): myc proto-oncogene protein [K04377]
Axin2 (121436256): axin-2 isoform X1 [K04385]
Casp9 (121448746): caspase-9 isoform X1 [K04399; EC 3.4.22.62]
Gadd45a (121438388): growth arrest and DNA damage-inducible protein GADD45 alpha [K04402]
121444490: growth arrest and DNA damage-inducible protein GADD45 gamma isoform X1 [K04402]
121453354: growth arrest and DNA damage-inducible protein GADD45 gamma isoform X1 [K04402]
Gadd45b (121459519): growth arrest and DNA damage-inducible protein GADD45 beta [K04402]
Tp53 (121456449): cellular tumor antigen p53 isoform X1 [K04451]
Akt1 (121434429): RAC-alpha serine/threonine-protein kinase [K04456; EC 2.7.11.1]
Akt3 (121435875): RAC-gamma serine/threonine-protein kinase isoform X1 [K04456; EC 2.7.11.1]
Akt2 (121449224): RAC-beta serine/threonine-protein kinase isoform X1 [K04456; EC 2.7.11.1]
Tcf7l1 (121437942): transcription factor 7-like 1 isoform X1 [K04490]
Tcf7l2 (121453859): transcription factor 7-like 2 isoform X1 [K04491]
Lef1 (121450203): lymphoid enhancer-binding factor 1 isoform X1 [K04492]
Ccnd1 (121454505): G1/S-specific cyclin-D1 [K04503]
121457865: G1/S-specific cyclin-D1 [K04503]
121442379: receptor tyrosine-protein kinase erbB-2 isoform X1 [K05083; EC 2.7.10.1]
121456320: receptor tyrosine-protein kinase erbB-2 isoform X1 [K05083; EC 2.7.10.1]
Cdh1 (121447012): cadherin-1 [K05689]
121442927: catenin alpha-1 [K05691]
Ctnna3 (121450382): catenin alpha-3 [K05691]
121453178: catenin alpha-1 [K05691]
Ctnna2 (121466212): catenin alpha-2 isoform X1 [K05691]
Ilk (121457500): integrin-linked protein kinase [K06272; EC 2.7.11.1]
Pdpk1 (121463628): 3-phosphoinositide-dependent protein kinase 1 [K06276; EC 2.7.11.1]
Cdkn1a (121435589): cyclin-dependent kinase inhibitor 1 [K06625]
Kras (121466497): GTPase KRas isoform X1 [K07827]
Nras (121437938): GTPase NRas [K07828]
Mlh1 (121464288): DNA mismatch repair protein MLH1 [K08734]
Foxo3 (121450039): forkhead box protein O3 [K09408]
Ddb2 (121437671): DNA damage-binding protein 2 [K10140]
121437682: DNA damage-binding protein 2 [K10140]
Bak1 (121435620): bcl-2 homologous antagonist/killer [K14021]
